One subsystem of AGORA2 Dermacoccus sp Ellin185, a genome-scale metabolic model of Dermacoccus sp Ellin185, version 2.01: 9 reactions and 7 genes.

- 5-amino-1-(5-phospho-D-ribosyl)imidazole-4-carboxylate + H+ -> 5-amino-1-(5-phospho-D-ribosyl)imidazole + CO2 in the cytosol. 5aizc decarboxylase (EC 4.1.1.21), encoded by (HMPREF0321_RS00245 and HMPREF0321_RS00250) or HMPREF0321_RS00245 or HMPREF0321_RS00250.
- Adenosine + H2O + H+ -> Inosine + Ammonium in the cytosol. Adenosine Deaminase (EC 3.5.4.4), encoded by HMPREF0321_RS09825 or HMPREF0321_RS13760.
- Inosine + phosphate <-> Hypoxanthine + alpha-D-Ribose 1-phosphate in the cytosol. Purine-Nucleoside Phosphorylase (Inosine) (EC 2.4.2.1, 2.4.2.15), encoded by HMPREF0321_RS13775.
- Deoxyinosine + phosphate <-> 2-Deoxy-D-ribose 1-phosphate + Hypoxanthine in the cytosol. Purine-Nucleoside Phosphorylase (Deoxyinosine) (EC 2.4.2.1, 2.4.2.4), encoded by HMPREF0321_RS13775.
- 2-deoxyadenosine + phosphate <-> 2-Deoxy-D-ribose 1-phosphate + Adenine in the cytosol. Purine-Nucleoside Phosphorylase (Deoxyadenosine) (EC 2.4.2.1), encoded by HMPREF0321_RS13775.
- Deoxyguanosine + phosphate <-> 2-Deoxy-D-ribose 1-phosphate + Guanine in the cytosol. Purine-Nucleoside Phosphorylase (Deoxyguanosine) (EC 2.4.2.1, 2.4.2.4), encoded by HMPREF0321_RS13775.
- Guanosine + phosphate <-> Guanine + alpha-D-Ribose 1-phosphate in the cytosol. Purine-Nucleoside Phosphorylase (Guanosine) (EC 2.4.2.1, 2.4.2.15), encoded by HMPREF0321_RS13775.
- H2O + IMP -> Inosine + phosphate in the cytosol. 5-Nucleotidase (IMP) (EC 3.1.3.5, 3.1.3.99), encoded by HMPREF0321_RS08075.
- Diphosphate + Xanthosine 5-phosphate <-> 5-Phospho-alpha-D-ribose 1-diphosphate + Xanthine in the cytosol. Xanthine phosphoribosyltransferase, reversible (EC 2.4.2.22, 2.4.2.8), encoded by HMPREF0321_RS02715.

Subsystem: Purine catabolism